L-kynurenine degradation in Nonomuraea wenchangensis

Class: Amino-acid degradation. Proteins placed by automatic annotation (unreviewed entries).

Sub-pathway: L-alanine and anthranilate from L-kynurenine
Step 1 of 1: kynureninase (EC 3.7.1.3). Genes: kynU (SAMN05421811_104517, A0A1I0HX16)
  L-kynurenine + H2O = anthranilate + L-alanine + H(+) [RHEA:16813]
  3-hydroxy-L-kynurenine + H2O = 3-hydroxyanthranilate + L-alanine + H(+) [RHEA:25143]
